A KEGG organism pathway
Organism: Staphylococcus piscifermentans (Prokaryotes > Bacteria > Bacilli > Staphylococcus)
Projected from a reference pathway through KEGG orthologs, so not all of it need apply to this organism.
Only part of this genome's gene assignments is listed here.

Reaction sequence 1:
1) Chorismate <=> Isochorismate (R01717, EC 5.4.4.2). Catalysed by menaquinone-specific isochorismate synthase: menF (SAMEA4384060_1913).
2) Isochorismate => 2-Succinyl-5-enolpyruvyl-6-hydroxy-3-cyclohexene-1-carboxylate. Isochorismate + 2-Oxoglutarate <=> 2-Succinyl-5-enolpyruvyl-6-hydroxy-3-cyclohexene-1-carboxylate + CO2 (R08165, EC 2.2.1.9). Catalysed by 2-succinyl-5-enolpyruvyl-6-hydroxy-3-cyclohexene-1-carboxylate synthase: menD (SAMEA4384060_1912).
3) 2-Succinyl-5-enolpyruvyl-6-hydroxy-3-cyclohexene-1-carboxylate => (1R,6R)-6-Hydroxy-2-succinylcyclohexa-2,4-diene-1-carboxylate. 2-Succinyl-5-enolpyruvyl-6-hydroxy-3-cyclohexene-1-carboxylate <=> (1R,6R)-6-Hydroxy-2-succinylcyclohexa-2,4-diene-1-carboxylate + Pyruvate (R08166, EC 4.2.99.20). Catalysed by 2-succinyl-6-hydroxy-2,4-cyclohexadiene-1-carboxylate synthase: menH (SAMEA4384060_1911).
4) (1R,6R)-6-Hydroxy-2-succinylcyclohexa-2,4-diene-1-carboxylate => 2-Succinylbenzoate. 2-Succinylbenzoate + H2O <=> (1R,6R)-6-Hydroxy-2-succinylcyclohexa-2,4-diene-1-carboxylate (R04031, EC 4.2.1.113). Catalysed by o-succinylbenzoate synthase: menC (SAMEA4384060_1170).
5) 2-Succinylbenzoate => 2-Succinylbenzoyl-CoA. ATP + 2-Succinylbenzoate + CoA <=> AMP + Diphosphate + 2-Succinylbenzoyl-CoA (R04030, EC 6.2.1.26). Catalysed by o-succinylbenzoate---CoA ligase: menE (SAMEA4384060_1169).
6) 2-Succinylbenzoyl-CoA <=> 1,4-Dihydroxy-2-naphthoyl-CoA. 2-Succinylbenzoyl-CoA <=> 1,4-Dihydroxy-2-naphthoyl-CoA + H2O (R07263, EC 4.1.3.36). Catalysed by naphthoate synthase: menB (SAMEA4384060_1910).
7) 1,4-Dihydroxy-2-naphthoyl-CoA => 1,4-Dihydroxy-2-naphthoate. 1,4-Dihydroxy-2-naphthoyl-CoA + H2O <=> 1,4-Dihydroxy-2-naphthoate + CoA (R07262, EC 3.1.2.28). Catalysed by 1,4-dihydroxy-2-naphthoyl-CoA hydrolase: ydiI (SAMEA4384060_2019).
8) 1,4-Dihydroxy-2-naphthoate + all-trans-Polyprenyl diphosphate => Demethylmenaquinol. all-trans-Polyprenyl diphosphate + 1,4-Dihydroxy-2-naphthoate <=> Demethylmenaquinol + Diphosphate + CO2 (R10757, EC 2.5.1.74). Catalysed by 1,4-dihydroxy-2-naphthoate polyprenyltransferase: menA (SAMEA4384060_1914).
9) Demethylmenaquinol => Menaquinol. Demethylmenaquinol + S-Adenosyl-L-methionine <=> Menaquinol + S-Adenosyl-L-homocysteine (R09736, EC 2.1.1.163). Catalysed by demethylmenaquinone methyltransferase / 2-methoxy-6-polyprenyl-1,4-benzoquinol methylase: ubiE_3 (SAMEA4384060_1468).

Further reactions:
  2-Methoxy-6-all-trans-polyprenyl-1,4-benzoquinol => 5-Methoxy-2-methyl-3-(all-trans-polyprenyl)benzene-1,4-diol. S-Adenosyl-L-methionine + 2-Methoxy-6-all-trans-polyprenyl-1,4-benzoquinol <=> S-Adenosyl-L-homocysteine + 5-Methoxy-2-methyl-3-(all-trans-polyprenyl)benzene-1,4-diol (R09737, EC 2.1.1.201). Catalysed by demethylmenaquinone methyltransferase / 2-methoxy-6-polyprenyl-1,4-benzoquinol methylase: ubiE_3.
  2-Polyprenyl-6-methoxy-1,4-benzoquinone + S-Adenosyl-L-methionine <=> 2-Polyprenyl-3-methyl-6-methoxy-1,4-benzoquinone + S-Adenosyl-L-homocysteine (R08774). Catalysed by demethylmenaquinone methyltransferase / 2-methoxy-6-polyprenyl-1,4-benzoquinol methylase: ubiE_3.

The pathway described above: Ubiquinone and other terpenoid-quinone biosynthesis - Staphylococcus piscifermentans
KEGG pathway spic00130
Class: Metabolism > Metabolism of cofactors and vitamins

Modules complete in this genome:
  Menaquinone biosynthesis, chorismate (+ polyprenyl-PP) => menaquinol (M00116)
